UMP biosynthesis via de novo pathway in Comamonas flocculans

Class: Pyrimidine metabolism. Proteins placed by automatic annotation (unreviewed entries).

Sub-pathway: (S)-dihydroorotate from bicarbonate
Step 1 of 3: carbamoyl-phosphate synthase (glutamine-hydrolyzing) (EC 6.3.5.5); glutaminase (EC 3.5.1.2). Genes: carA (FOZ74_01780, A0A5B8RVP7)
  hydrogencarbonate + L-glutamine + 2 ATP + H2O = carbamoyl phosphate + L-glutamate + 2 ADP + phosphate + 2 H(+) [RHEA:18633]
  L-glutamine + H2O = L-glutamate + NH4(+) [RHEA:15889]
Step 1 of 3: carbamoyl-phosphate synthase (glutamine-hydrolyzing) (EC 6.3.5.5); carbamoyl-phosphate synthase (ammonia) (EC 6.3.4.16). Genes: carB (FOZ74_01790, A0A5B8RQB1)
  hydrogencarbonate + L-glutamine + 2 ATP + H2O = carbamoyl phosphate + L-glutamate + 2 ADP + phosphate + 2 H(+) [RHEA:18633]
  hydrogencarbonate + NH4(+) + 2 ATP = carbamoyl phosphate + 2 ADP + phosphate + 2 H(+) [RHEA:18029]
Step 2 of 3: aspartate carbamoyltransferase (EC 2.1.3.2). Genes: pyrB (FOZ74_04515, A0A5B8RX18)
  carbamoyl phosphate + L-aspartate = N-carbamoyl-L-aspartate + phosphate + H(+) [RHEA:20013]
Step 3 of 3: dihydroorotase (EC 3.5.2.3). Genes: pyrC (FOZ74_04490, A0A5B8RTB6)
  (S)-dihydroorotate + H2O = N-carbamoyl-L-aspartate + H(+) [RHEA:24296]

Sub-pathway: orotate from (S)-dihydroorotate (quinone route)
Step 1 of 1: dihydroorotate dehydrogenase (quinone) (EC 1.3.5.2). Genes: pyrD (FOZ74_00095, A0A5B8RRX4)
  (S)-dihydroorotate + a quinone = orotate + a quinol [RHEA:30187]

Sub-pathway: UMP from orotate
Step 1 of 2: orotate phosphoribosyltransferase (EC 2.4.2.10). Genes: pyrE (FOZ74_08540, A0A5B8RYZ1)
  orotidine 5'-phosphate + diphosphate = orotate + 5-phospho-alpha-D-ribose 1-diphosphate [RHEA:10380]
Step 2 of 2: orotidine-5'-phosphate decarboxylase (EC 4.1.1.23). Genes: pyrF (FOZ74_07025, A0A5B8RVJ4)
  orotidine 5'-phosphate + H(+) = UMP + CO2 [RHEA:11596]
